One subsystem of Gemmobacter-aquarius (paromita98/RECONSTRUCTION-OF-GENOME-SCALE-METABOLIC-MODEL), a genome-scale metabolic model of Paragemmobacter aquarius: 4 reactions and 2 genes.

reaction | equation | compartment | EC | gene rule | PMID
ATP:L-aspartate 4-phosphotransferase | ATP + L-Aspartate <-> ADP + 4-Phospho-L-aspartate | cytosol | 2.7.2.4 | NZ_CP028918_1_2387166_2388395 | -
L-Aspartate-4-semialdehyde:NADP+ oxidoreductase (phosphorylating) | Phosphate + NADP + L-Aspartate4-semialdehyde <-> H+ + NADPH + 4-Phospho-L-aspartate | cytosol | 1.2.1.11 | NZ_CP028918_1_205727_204735 | -
L-Homoserine:NAD+ oxidoreductase | H+ + NADH + L-Aspartate4-semialdehyde -> NAD + L-Homoserine | cytosol | 1.1.1.3 | - | -
L-Homoserine:NADP+ oxidoreductase | H+ + NADPH + L-Aspartate4-semialdehyde -> NADP + L-Homoserine | cytosol | 1.1.1.3 | - | -

Subsystem: L-homoserine biosynthesis